# Thsd1
Organism: Mus musculus (translated from human by orthology)
Modification: phosphorylation
Evidence: text mining, prediction, high-throughput screens or automatic expansion of pathway diagrams; not curated as such by hand; the effect may be indirect

Proteins and sites reported downstream:
- Ptk2: Tyr397 [REACH; PMID 27895300]; Tyr428 [REACH; PMID 27895300]